MapMan bin: DNA damage response > DNA damage sensing and signalling > DNA damage checkpoint activation > ATR-ATRIP DNA damage sensor complex > kinase component ATR
Species: Solanum lycopersicum
Database: MapMan bin assignment (PLAZA 5.0)
Identifier: 14.1.3.1.1
Parent bin: DNA damage response > DNA damage sensing and signalling > DNA damage checkpoint activation > ATR-ATRIP DNA damage sensor complex

Genes assigned to this bin (1):
- LOC101256634 (serine/threonine-protein kinase ATR)
